Organism: Amborella trichopoda
Source: AmborellaCyc enzyme list, placed on PMN pathways by enzyme name (computationally predicted pathway/genome database)

Steps:
1. H+ + prephenate => 3-phenyl-2-oxopropanoate + H2O + CO2 (EC 4.2.1.51)
   no enzyme is linked to this step in the database
2. L-phenylalanine + 2-oxoglutarate <=> 3-phenyl-2-oxopropanoate + L-glutamate (EC 2.6.1.57)
   enzyme: aromatic-amino-acid transaminase, encoded by V1.0_SCAFFOLD00024.236
   follows step 3
3. L-tyrosine + 3-phenyl-2-oxopropanoate <=> 3-(4-hydroxyphenyl)pyruvate + L-phenylalanine (EC 2.6.1.57)
   enzyme: x aminotransferase, encoded by V1.0_SCAFFOLD00389.2
   follows step 1
4. 3-(4-hydroxyphenyl)pyruvate + dioxygen => CO2 + homogentisate (EC 1.13.11.27)
   enzyme: 4-hydroxyphenylpyruvate dioxygenase, encoded by V1.0_SCAFFOLD00032.124, V1.0_SCAFFOLD00032.123

Genes (4): V1.0_SCAFFOLD00024.236, V1.0_SCAFFOLD00389.2, V1.0_SCAFFOLD00032.124, V1.0_SCAFFOLD00032.123

The pathway described above is: L-phenylalanine biosynthesis III (cytosolic, plants)

Identifier: PWY-7432
Pathway class: L-phenylalanine Biosynthesis
Evidence in the reference record: computational

Summary (from the reference record of this pathway):
Phenylalanine is one of the three proteinogenic aromatic amino acids produced only in plants and microorganisms which represents a central metabolite to which a major portion (~30%) of the carbon flux from photosynthesis is being directed [PMID 22554242]. Moreover, L-phenylalanine is precursor for a plethora of compounds which have been shown to be involved in plant defense (flavonoids - [PMID 11743081, 22404468]), signaling and protection (isoflavonoids - [PMID 12644640, 20921162]), reproduction (phenylpropanoids and volatiles - [PMID 20035037]) and general plant fitness (e.g. vitamin E - vitamin E biosynthesis (tocopherols); plastoquinone - plastoquinol-9 biosynthesis I; suberin - suberin monomers biosynthesis). The biosynthesis of L-phenylalanine has been known to comprise two major pathways, the pathway in plants via L-arogenate [PMID 20215586, 17726025] and the pathway via 2-oxo-3-phenylpropanoate utilized in microbes [PMID 15753077]. The plant pathway has been claimed to occur exclusively in plastids (reviewed in [PMID 22554242]). However, this all-plastidal paradigm was challenged when a cytosolic aromatic amino acid transaminase (PPY-AT) was detected in Petunia x hybrida which significantly contributed to the cellular L-phenylalanine biosynthesis. The PPY-AT was shown to exhibit an unusual substrate preference for L-tyrosine as amino donor and 2-oxo-3-phenylpropanoate as substrate forming L-phenylalanine and 4-hydroxyphenylpyruvate. Although PPY-AT also could utilize L-glutamate for L-phenylalanine formation the catalytic efficiency was clearly lower. The tyrosine:phenylpyruvate aminotransferase also catalyzed the corresponding reverse reactions with both co-substrates, i.e. 4-hydroxyphenylpyruvate and 2-oxoglutarate, respectively but with considerably less activity. The new cytosolic aromatic amino acid transaminase step was discussed as mediator for the interconnection of L-tyrosine catabolismus and L-phenylalanine anabolismus which will add another level of complexity to L-phenylalanine metabolism in plants [PMID 24270997]. The exactly same forward and reverse reactions were also carried out by a Cucumis melo aromatic amino acid transaminase [PMID 24270997] which had been previously reported to be involved in the formation of L-phenylalanine-derived volatiles in melon [PMID 20065117]. The generated 4-hydroxyphenylpyruvate produced in the forward reaction with 2-oxo-3-phenylpropanoate and L-tyrosine has been proposed to be involved in the formation of homogentisate which in turn for example feeds into vitamin E (tocopherols and tocotrienols) biosynthesis (e.g. vitamin E biosynthesis (tocotrienols)) [PMID 24270997]. The preceding enzymatic step in the pathway converting prephenate to 2-oxo-3-phenylpropanoate catalyzed by prephenyl dehydratase (PDT) remains to be elucidated although the catalytic activity was observed in extracts from Petunia petals [PMID 24270997].
